Organism: Allopontixanthobacter confluentis. Proteins placed by automatic annotation (unreviewed entries).

Member: cytochrome-c oxidase (EC 7.1.1.9). Genes: ctaD (GRI44_02935, A0A6L7GCL6), ccoN (GRI44_12930, A0A6L7GHW3)
  4 Fe(II)-[cytochrome c] + O2 + 8 H(+)(in) = 4 Fe(III)-[cytochrome c] + 2 H2O + 4 H(+)(out) [RHEA:11436]
Other members. Genes: ccoP (GRI44_12915, A0A6L7GJF4)

Pathway: oxidative phosphorylation (energy metabolism) in Allopontixanthobacter confluentis.
